Organism: Physcomitrium patens
Source: MapMan bin assignment (MapMan 3, cosmoss V1.6)

Genes assigned to this bin (11):
Pp1s131_154V6.1, Pp1s131_175V6.1, Pp1s143_176V6.1, Pp1s143_177V6.1, Pp1s145_77V6.1, Pp1s146_120V6.1, Pp1s174_107V6.1, Pp1s253_8V6.1, Pp1s381_46V6.1, Pp1s47_183V6.1, Pp1s65_120V6.1

MapMan bin: OPP > electron transfer
Identifier: 7.3
Parent bin: OPP
